Methylglyoxal degradation in Daphnia galeata

Class: Secondary metabolite metabolism. Proteins placed by automatic annotation (unreviewed entries).

Other members. Genes: DGAL_LOCUS4921 (A0A8J2RM31)
